L-lysine degradation via saccharopine pathway in Vibrio marinisediminis

Class: Amino-acid degradation. Proteins placed by automatic annotation (unreviewed entries).

Sub-pathway: glutaryl-CoA from L-lysine
Step 6 of 6: dihydrolipoyllysine-residue succinyltransferase (EC 2.3.1.61). Genes: odhB (H2O73_14920, A0A7W2FSV8)
  N(6)-[(R)-dihydrolipoyl]-L-lysyl-[protein] + succinyl-CoA = N(6)-[(R)-S(8)-succinyldihydrolipoyl]-L-lysyl-[protein] + CoA [RHEA:15213]
